Phosphatidylglycerol biosynthesis in Granulosicoccus antarcticus IMCC3135

Class: Phospholipid metabolism. Proteins placed by automatic annotation (unreviewed entries).

Sub-pathway: phosphatidylglycerol from CDP-diacylglycerol
Step 2 of 2: phosphatidylglycerophosphatase (EC 3.1.3.27). Genes: pgpA (IMCC3135_21860, A0A2Z2P3Q4)
  a 1,2-diacyl-sn-glycero-3-phospho-(1'-sn-glycero-3'-phosphate) + H2O = a 1,2-diacyl-sn-glycero-3-phospho-(1'-sn-glycerol) + phosphate [RHEA:33751]
